Phosphatidylethanolamine biosynthesis in Halomonas korlensis

Class: Phospholipid metabolism. Proteins placed by automatic annotation (unreviewed entries).

Sub-pathway: phosphatidylethanolamine from CDP-diacylglycerol
Step 2 of 2: phosphatidylserine decarboxylase (EC 4.1.1.65). Genes: psd (SAMN04487955_105103, A0A1I7HUF4)
  a 1,2-diacyl-sn-glycero-3-phospho-L-serine + H(+) = a 1,2-diacyl-sn-glycero-3-phosphoethanolamine + CO2 [RHEA:20828]
